Target: Or5k17
Organism: Mus musculus (translated from human by orthology)
Evidence: text mining, prediction, high-throughput screens or automatic expansion of pathway diagrams; not curated as such by hand
Identifier: Q8VGQ7
Protein name: Olfactory receptor 5K17

Text-mined or predicted regulation:
Transcription factors without a cited paper, each regulates transcription of Or5k17: Ctcf [PAZAR, DoRothEA confidence D]